# Protein modification > S-nitrosylation

Organism: Capsicum annuum
Source: MapMan bin assignment (PLAZA 5.0)

Protein modification > S-nitrosylation > S-nitrosoglutathione reductase (GSNOR) (1):
CAN.G119.5

Protein modification > S-nitrosylation > protein-S-nitrosothiol reductase (TRX5) (3):
- CAN.G358.20
- CAN.G698.1
- CAN.G851.34

Identifier: 18.7
Parent bin: Protein modification
Child terms with annotated genes: Protein modification > S-nitrosylation > S-nitrosoglutathione reductase (GSNOR) (1); Protein modification > S-nitrosylation > protein-S-nitrosothiol reductase (TRX5) (3)
